Adenosylcobalamin biosynthesis in Xenorhabdus japonica

Class: Cofactor biosynthesis. Proteins placed by automatic annotation (unreviewed entries).

Sub-pathway: cob(II)yrinate a,c-diamide from sirohydrochlorin (anaerobic route)
Step 6 of 10: cobalt-precorrin-5B (C(1))-methyltransferase (EC 2.1.1.195). Genes: cbiD (SAMN05421579_11415, A0A1I5AUG5)
  Co-precorrin-5B + S-adenosyl-L-methionine = Co-precorrin-6A + S-adenosyl-L-homocysteine [RHEA:26285]
Step 10 of 10: cobyrinate a,c-diamide synthase (glutamine-hydrolyzing) (EC 6.3.5.11). Genes: cbiA (SAMN05421579_11412, A0A1I5AUD5)
  cob(II)yrinate + 2 L-glutamine + 2 ATP + 2 H2O = cob(II)yrinate a,c diamide + 2 L-glutamate + 2 ADP + 2 phosphate + 2 H(+) [RHEA:26289]

Sub-pathway: adenosylcobalamin from cob(II)yrinate a,c-diamide
Step 2 of 7: corrinoid adenosyltransferase (EC 2.5.1.17). Genes: SAMN05421579_10849 (A0A1I4ZXZ3)
  2 cob(II)yrinate a,c diamide + reduced [electron-transfer flavoprotein] + 2 ATP = 2 adenosylcob(III)yrinate a,c-diamide + 2 triphosphate + oxidized [electron-transfer flavoprotein] + 3 H(+) [RHEA:11528]
  2 cob(II)alamin + reduced [electron-transfer flavoprotein] + 2 ATP = 2 adenosylcob(III)alamin + 2 triphosphate + oxidized [electron-transfer flavoprotein] + 3 H(+) [RHEA:28671]
Step 5 of 7: adenosylcobinamide-phosphate guanylyltransferase (EC 2.7.7.62); adenosylcobinamide kinase (EC 2.7.1.156). Genes: SAMN05421579_11425 (A0A1I5AV41)
  adenosylcob(III)inamide phosphate + GTP + H(+) = adenosylcob(III)inamide-GDP + diphosphate [RHEA:22712]
  adenosylcob(III)inamide + ATP = adenosylcob(III)inamide phosphate + ADP + H(+) [RHEA:15769]
  adenosylcob(III)inamide + GTP = adenosylcob(III)inamide phosphate + GDP + H(+) [RHEA:15765]
Step 7 of 7: adenosylcobinamide-GDP ribazoletransferase (EC 2.7.8.26). Genes: cobS (SAMN05421579_11426, A0A1I5AV74)
  alpha-ribazole 5'-phosphate + adenosylcob(III)inamide-GDP = adenosylcob(III)alamin 5'-phosphate + GMP + H(+) [RHEA:23560]
  alpha-ribazole + adenosylcob(III)inamide-GDP = adenosylcob(III)alamin + GMP + H(+) [RHEA:16049]

Sub-pathway: precorrin-2 from uroporphyrinogen III
Step 1 of 1: uroporphyrinogen-III C-methyltransferase (EC 2.1.1.107); precorrin-2 dehydrogenase (EC 1.3.1.76); sirohydrochlorin ferrochelatase (EC 4.99.1.4). Genes: cysG (SAMN05421579_11058, A0A1I5A7M5)
  uroporphyrinogen III + 2 S-adenosyl-L-methionine = precorrin-2 + 2 S-adenosyl-L-homocysteine + H(+) [RHEA:32459]
  precorrin-2 + NAD(+) = sirohydrochlorin + NADH + 2 H(+) [RHEA:15613]
  siroheme + 2 H(+) = sirohydrochlorin + Fe(2+) [RHEA:24360]

Not placed at a step:
Member: threonine-phosphate decarboxylase (EC 4.1.1.81). Genes: SAMN05421579_11410 (A0A1I5AU57)
  O-phospho-L-threonine + H(+) = (R)-1-aminopropan-2-yl phosphate + CO2 [RHEA:11492]
Other members. Genes: cobD (SAMN05421579_11413, A0A1I5AUA4), SAMN05421579_11414 (A0A1I5AUE7), SAMN05421579_11416 (A0A1I5AUH4), SAMN05421579_11418 (A0A1I5AUJ5), SAMN05421579_11420 (A0A1I5AUN6), SAMN05421579_11417 (A0A1I5AUP5), SAMN05421579_11421 (A0A1I5AUR1), SAMN05421579_11423 (A0A1I5AUW9), cobQ (SAMN05421579_11424, A0A1I5AUY9)
